Photosynthesis > photophosphorylation > chlororespiration > NADH dehydrogenase-like (NDH) complex > electron donor-binding subcomplex E > component NdhS
Manihot esculenta, MapMan bin assignment (MapMan store resource 540)

Identifier: 1.1.8.1.5.1
Parent bin: Photosynthesis > photophosphorylation > chlororespiration > NADH dehydrogenase-like (NDH) complex > electron donor-binding subcomplex E

Genes assigned to this bin (1):
- LOC110609806 (NAD(P)H-quinone oxidoreductase subunit S, chloroplastic)
